16bestgem Dictyota dichotoma MALE: cholesterol biosynthesis II (via 24,25-dihydrolanosterol)
Organism: Dictyota dichotoma
5 reactions and 7 genes.

reaction | equation | compartment | EC | gene rule | PMID
1.14.21.6-RXN: 5alpha-cholest-7-en-3beta-ol, NADH:oxygen 5-oxidoreductase | dioxygen + 2 H+ + lathosterol + 2 a ferrocytochrome b5 → 7-dehydrocholesterol + 2 a ferricytochrome b5 + 2 H2O | cytosol | - | (D_dichotoma_M_contig76_18432_1) or (D_dichotoma_M_contig592_16783_1) | -
RXN66-323: Cholesterol:NADP+ delta7-oxidoreductase | 7-dehydrocholesterol + NADPH + H+ → cholesterol + NADP+ | cytosol | - | (D_dichotoma_M_contig3744_12505_1) or (D_dichotoma_M_contig2110_6916_1) | -
RXN-13710: 4α-methyl-cholesta-8-enol 4- monooxygenase | 4α-methyl-5α-cholesta-8-en-3-ol + 3 dioxygen + 6 a ferrocytochrome b5 + 5 H+ → 4α-carboxy-5α-cholesta-8-en-3β-ol + 6 a ferricytochrome b5 + 4 H2O | cytosol | - | D_dichotoma_M_contig782_18659_1 | -
RXN66-14 | 4,4-dimethyl-5-α-cholesta-8,14-dien-3-β-ol + NADPH + H+ → 4,4-dimethyl-5α-cholesta-8-en-3β-ol + NADP+ | cytosol | - | (D_dichotoma_M_contig645_17398_1) or (D_dichotoma_M_contig331_11380_1) | -
RXN-13711: C-4 methylsterol oxidase | 4,4-dimethyl-5α-cholesta-8-en-3β-ol + 3 dioxygen + 6 a ferrocytochrome b5 + 5 H+ → 4α-carboxy-4β-methyl-5α-cholesta-8-en-3β-ol + 6 a ferricytochrome b5 + 4 H2O | cytosol | - | D_dichotoma_M_contig782_18659_1 | -

Genes: D_dichotoma_M_contig76_18432_1, D_dichotoma_M_contig592_16783_1, D_dichotoma_M_contig782_18659_1, D_dichotoma_M_contig645_17398_1, D_dichotoma_M_contig331_11380_1, D_dichotoma_M_contig3744_12505_1, D_dichotoma_M_contig2110_6916_1